A6ITP4
Organism: Rattus norvegicus (translated from human by orthology)
Evidence: text mining, prediction, high-throughput screens or automatic expansion of pathway diagrams; not curated as such by hand
Identifier: A6ITP4

Text-mined or predicted regulation:
Mitf regulates transcription of A6ITP4 [PAZAR, DoRothEA confidence D; PMID 21258399]
Tal1 regulates transcription of A6ITP4 [PAZAR, DoRothEA confidence D; PMID 21795385]
Transcription factors without a cited paper, each regulates transcription of A6ITP4: A0A8I5ZMQ8, A6IHU9, Egr1, Esr1, Gata3, Tfap2c [PAZAR, DoRothEA confidence D]; A0A8I6GBK7, Zfp1007l1, Zfp273l-ps1 [ReMap, DoRothEA confidence D]